Riboflavin biosynthesis in Grimontia celer

Class: Cofactor biosynthesis. Proteins placed by automatic annotation (unreviewed entries).

Sub-pathway: 2-hydroxy-3-oxobutyl phosphate from D-ribulose 5-phosphate
Step 1 of 1: 3,4-dihydroxy-2-butanone-4-phosphate synthase (EC 4.1.99.12). Genes: ribBA (GCE9029_00134, A0A128ERW6), ribB (GCE9029_03288, A0A128F709)
  D-ribulose 5-phosphate = (2S)-2-hydroxy-3-oxobutyl phosphate + formate + H(+) [RHEA:18457]

Sub-pathway: 5-amino-6-(D-ribitylamino)uracil from GTP
Step 1 of 4: GTP cyclohydrolase II (EC 3.5.4.25). Genes: ribA (GCE9029_01270, A0A128EY28)
  GTP + 4 H2O = 2,5-diamino-6-hydroxy-4-(5-phosphoribosylamino)-pyrimidine + formate + 2 phosphate + 3 H(+) [RHEA:23704]
Step 2 of 4: diaminohydroxyphosphoribosylaminopyrimidine deaminase (EC 3.5.4.26); 5-amino-6-(5-phosphoribosylamino)uracil reductase (EC 1.1.1.193). Genes: ribD (GCE9029_00132, A0A128ETM7)
  2,5-diamino-6-hydroxy-4-(5-phosphoribosylamino)-pyrimidine + H2O + H(+) = 5-amino-6-(5-phospho-D-ribosylamino)uracil + NH4(+) [RHEA:21868]
  5-amino-6-(5-phospho-D-ribitylamino)uracil + NADP(+) = 5-amino-6-(5-phospho-D-ribosylamino)uracil + NADPH + H(+) [RHEA:17845]

Sub-pathway: riboflavin from 2-hydroxy-3-oxobutyl phosphate and 5-amino-6-(D-ribitylamino)uracil
Step 1 of 2: 6,7-dimethyl-8-ribityllumazine synthase (EC 2.5.1.78). Genes: ribE_2 (GCE9029_00135, A0A128ETE7)
  (2S)-2-hydroxy-3-oxobutyl phosphate + 5-amino-6-(D-ribitylamino)uracil = 6,7-dimethyl-8-(1-D-ribityl)lumazine + phosphate + 2 H2O + H(+) [RHEA:26152]
